KIAA0319
Organism: Homo sapiens
Evidence: text mining, prediction, high-throughput screens or automatic expansion of pathway diagrams; not curated as such by hand
Identifier: Q5VV43
Protein name: Dyslexia-associated protein KIAA0319

Text-mined or predicted regulation:
- Transcription factors without a cited paper, each regulates transcription of KIAA0319: CBX2 [ReMap, DoRothEA confidence D]; CEBPA, CTCF, E2F1, E2F4, EGR1, ESR1, ETS1, FOXA1, GATA3, HNF4A, PRDM14, STAT1 [PAZAR, DoRothEA confidence D]; TFAP2A [ENCODE-proximal]; TFAP2C [ENCODE-proximal, PAZAR, DoRothEA confidence D]